Selenocysteinyl-tRNA(Sec) biosynthesis in Spiroplasma gladiatoris

Class: Aminoacyl-tRNA biosynthesis. Proteins placed by automatic annotation (unreviewed entries).

Sub-pathway: L-seryl-tRNA(Sec) from L-serine and tRNA(Sec)
Step 1 of 1: serine--tRNA ligase (EC 6.1.1.11). Genes: serS (SGLAD_v1c00050, A0A4P7AHP6)
  tRNA(Ser) + L-serine + ATP = L-seryl-tRNA(Ser) + AMP + diphosphate + H(+) [RHEA:12292]
  tRNA(Sec) + L-serine + ATP = L-seryl-tRNA(Sec) + AMP + diphosphate + H(+) [RHEA:42580]
